# Ascorbate and aldarate metabolism - Paenibacillus graminis
KEGG pathway pgm00053
Organism: Paenibacillus graminis (Prokaryotes > Bacteria > Bacilli > Paenibacillus)
Derived from the reference map by orthology, which does not show that the pathway is active here.
Class: Metabolism > Carbohydrate metabolism

[Reactions]
- UDP-glucose => UDP-glucuronate. UDP-glucose + H2O + 2 NAD+ <=> UDP-glucuronate + 2 NADH + 2 H+ (R00286, EC 1.1.1.22). Catalysed by UDPglucose 6-dehydrogenase: PGRAT_05625, PGRAT_25965.
- L-Ribulose 5-phosphate <=> D-Xylulose 5-phosphate (R05850, EC 5.1.3.4). Catalysed by L-ribulose-5-phosphate 4-epimerase: araD (PGRAT_31995).
- D-Glucuronolactone <=> D-Glucarate. D-Glucuronolactone + NAD+ + 2 H2O <=> D-Glucarate + NADH + H+ (R02957, EC 1.2.1.3). Catalysed by aldehyde dehydrogenase (NAD+): PGRAT_30950.
- 2,5-Dioxopentanoate <=> 2-Oxoglutarate. 2,5-Dioxopentanoate + NADP+ + H2O <=> 2-Oxoglutarate + NADPH + H+ (R00264, EC 1.2.1.3). Catalysed by aldehyde dehydrogenase (NAD+): PGRAT_30950.
